Target: GABRB2
Organism: Homo sapiens
Evidence: text mining, prediction, high-throughput screens or automatic expansion of pathway diagrams; not curated as such by hand
Identifier: P47870
Protein name: Gamma-aminobutyric acid receptor subunit beta-2

Text-mined or predicted regulation:
ATM (Serine-protein kinase ATM) acts on GABRB2 [NetworKIN; PMID 17570479]
PRKDC (DNA-dependent protein kinase catalytic subunit) acts on GABRB2 [NetworKIN; PMID 17570479]
RPS6KA3 (Ribosomal protein S6 kinase alpha-3) acts on GABRB2 [NetworKIN; PMID 17570479]
Transcription factors without a cited paper, each regulates transcription of GABRB2: CEBPA, CTCF, EGR1, HNF4A, PRDM14, RUNX1, STAT1 [PAZAR, DoRothEA confidence D]
Phosphorylation at Ser434 by ATM [KEA; PMID 17570479]; PRKCB [KEA; PMID 17570479]; PRKDC [KEA; PMID 17570479]; RPS6KA3 [KEA; PMID 17570479]